One subsystem of EMBL GEMs Nitrobacter hamburgensis X14, a genome-scale metabolic model of Nitrobacter hamburgensis X14: 8 reactions and 11 genes.
The model file names no subsystems; reactions are grouped by the subsystem or pathway that their identifiers have in BiGG, VMH, KEGG or MetaCyc, so a group may be only a fragment of its pathway.

reaction | equation | compartment | EC | gene rule | PMID
Acetate kinase | Acetate + ATP <-> Acetyl phosphate + ADP | cytosol | 2.7.2.15 | WP_011505183.1 or WP_011509431.1 or WP_011510383.1 | -
Acetyl-CoA synthetase | Acetate + ATP + Coenzyme A -> Acetyl-CoA + AMP + Diphosphate | cytosol | 6.2.1.1 | WP_011509152.1 | -
Aldose reductase (acetol) | Acetol + H+ + Nicotinamide adenine dinucleotide phosphate - reduced -> (S)-Propane-1,2-diol + Nicotinamide adenine dinucleotide phosphate | cytosol | - | - | -
D-Lactaldehyde NAD+ oxidoreductase (glutathione-formylating) | Reduced glutathione + D-Lactaldehyde + Nicotinamide adenine dinucleotide <-> H+ + (R)-S-Lactoylglutathione + Nicotinamide adenine dinucleotide - reduced | cytosol | - | WP_011510640.1 | -
Pyruvate formate lyase | Coenzyme A + Pyruvate -> Acetyl-CoA + Formate | cytosol | 2.3.1.54 | WP_011509451.1 or (WP_011509451.1 and WP_011509452.1) | -
Pyruvate Oxidase (2) | H+ + H2O + 1.5 O2 + Phosphate + Pyruvate -> Acetyl phosphate + CO2 + 2 Hydrogen peroxide | cytosol | - | WP_041359438.1 | -
Alcohol dehydrogenase  reverse rxn  acetaldehyde   ethanol | Acetaldehyde + H+ + Nicotinamide adenine dinucleotide - reduced -> Ethanol + Nicotinamide adenine dinucleotide | cytosol | 1.1.1.71 | WP_011510814.1 or WP_011511873.1 | -
Alcohol dehydrogenase (ethanol) | Ethanol + Nicotinamide adenine dinucleotide <-> Acetaldehyde + H+ + Nicotinamide adenine dinucleotide - reduced | cytosol | 1.1.1.71 | WP_011510404.1 or WP_011510640.1 or WP_011510814.1 or WP_011511873.1 | -

Subsystem: Pyruvate metabolism